A KEGG organism pathway
Organism: Rhizobium johnstonii (Prokaryotes > Bacteria > Alphaproteobacteria > Rhizobium)
Genes are placed on KEGG's reference pathway by orthology. The organism may not use every step.

[Reaction sequence 1]
(1) Pantothenate => D-4'-Phosphopantothenate. ATP + Pantothenate <=> ADP + D-4'-Phosphopantothenate (R03018, EC 2.7.1.33). Catalysed by type I pantothenate kinase: coaA (RL0040).
(2) D-4'-Phosphopantothenate => (R)-4'-Phosphopantothenoyl-L-cysteine. CTP + D-4'-Phosphopantothenate + L-Cysteine <=> CMP + Diphosphate + (R)-4'-Phosphopantothenoyl-L-cysteine (R04231, EC 6.3.2.5). Catalysed by phosphopantothenoylcysteine decarboxylase / phosphopantothenate---cysteine ligase: coaBC (RL0357).
(3) (R)-4'-Phosphopantothenoyl-L-cysteine => Pantetheine 4'-phosphate. (R)-4'-Phosphopantothenoyl-L-cysteine <=> Pantetheine 4'-phosphate + CO2 (R03269, EC 4.1.1.36). Catalysed by phosphopantothenoylcysteine decarboxylase / phosphopantothenate---cysteine ligase: coaBC.
(4) Pantetheine 4'-phosphate <=> Dephospho-CoA. ATP + Pantetheine 4'-phosphate <=> Diphosphate + Dephospho-CoA (R03035, EC 2.7.7.3). Catalysed by pantetheine-phosphate adenylyltransferase: RL2403.
(5) Dephospho-CoA => CoA. ATP + Dephospho-CoA <=> ADP + CoA (R00130, EC 2.7.1.24). Catalysed by dephospho-CoA kinase: RL0004.

[Reaction sequence 2]
(1) Uracil <=> 5,6-Dihydrouracil. 5,6-Dihydrouracil + NAD+ <=> Uracil + NADH + H+ (R00977, EC 1.3.1.1). Catalysed by dihydropyrimidine dehydrogenase (NAD+) subunit PreT: RL3707; dihydropyrimidine dehydrogenase (NAD+) subunit PreA: pydA (RL3708).
(2) 5,6-Dihydrouracil => 3-Ureidopropionate. 5,6-Dihydrouracil + H2O <=> 3-Ureidopropionate (R02269, EC 3.5.2.2). Catalysed by dihydropyrimidinase: dht (RL3718), RL4487, pRL120126.
(3) 3-Ureidopropionate => beta-Alanine. 3-Ureidopropionate + H2O <=> beta-Alanine + CO2 + Ammonia (R00905, EC 3.5.1.6). Catalysed by beta-ureidopropionase / N-carbamoyl-L-amino-acid hydrolase: pRL120159, amaB (RL0367), atcC (RL3716).
(4) New starting compound: Thymine => (R)-5,6-Dihydrothymine. (R)-5,6-Dihydrothymine + NAD+ <=> Thymine + NADH + H+ (R11026, EC 1.3.1.1). Catalysed by dihydropyrimidine dehydrogenase (NAD+) subunit PreT: RL3707; dihydropyrimidine dehydrogenase (NAD+) subunit PreA: pydA.
(5) (R)-5,6-Dihydrothymine => (R)-3-Ureidoisobutyrate. (R)-5,6-Dihydrothymine + H2O <=> (R)-3-Ureidoisobutyrate (R03055, EC 3.5.2.2). Catalysed by dihydropyrimidinase: dht, RL4487, pRL120126.
(6) (R)-3-Ureidoisobutyrate => (R)-3-Amino-2-methylpropanoate. (R)-3-Ureidoisobutyrate + H2O <=> (R)-3-Amino-2-methylpropanoate + CO2 + Ammonia (R04666, EC 3.5.1.6). Catalysed by beta-ureidopropionase / N-carbamoyl-L-amino-acid hydrolase: pRL120159, amaB, atcC.

[Reaction sequence 3 (genes listed for only part of it)]
(1) L-Valine <=> 3-Methyl-2-oxobutanoic acid. L-Valine + 2-Oxoglutarate <=> 3-Methyl-2-oxobutanoic acid + L-Glutamate (R01214, EC 2.6.1.42). Catalysed by branched-chain amino acid aminotransferase: ilvE (RL1326), ilvE1 (RL3200).
(2) 3-Methyl-2-oxobutanoic acid => 2-Dehydropantoate. 5,10-Methylenetetrahydrofolate + 3-Methyl-2-oxobutanoic acid + H2O <=> Tetrahydrofolate + 2-Dehydropantoate (R01226, EC 2.1.2.11). Catalysed by 3-methyl-2-oxobutanoate hydroxymethyltransferase: pRL110619, panB (pRL120360).
(3) 2-Dehydropantoate <=> (R)-Pantoate. (R)-Pantoate + NADP+ <=> 2-Dehydropantoate + NADPH + H+ (R02472, EC 1.1.1.169). Catalysed by 2-dehydropantoate 2-reductase: RL1813.
(4) New starting compound: L-Aspartate => beta-Alanine. Reaction R00489. No gene is listed for this step.
(5) (R)-Pantoate + beta-Alanine => Pantothenate. ATP + (R)-Pantoate + beta-Alanine <=> AMP + Diphosphate + Pantothenate (R02473, EC 6.3.2.1). Catalysed by pantoate--beta-alanine ligase: panC (pRL120359).

[Further reactions]
3-Aminopropanal => beta-Alanine. 3-Aminopropanal + NAD+ + H2O <=> beta-Alanine + NADH + H+ (R00904, EC 1.2.1.3). Catalysed by aldehyde dehydrogenase (NAD+): RL2745, pRL120630, pRL110154.
Pantetheine 4'-phosphate <=> Dephospho-CoA. Dephospho-CoA + H2O <=> Pantetheine 4'-phosphate + AMP (R03036, EC 3.6.1.9). Catalysed by nucleoside triphosphate diphosphatase: RL2286.
CoA + Apo-[acyl-carrier protein] => Acyl-carrier protein + Adenosine 3',5'-bisphosphate. CoA + Apo-[acyl-carrier protein] <=> Adenosine 3',5'-bisphosphate + Acyl-carrier protein (R01625, EC 2.7.8.7, 2.7.8.-). Catalysed by holo-[acyl-carrier protein] synthase: acpS (RL1509); 4'-phosphopantetheinyl transferase: vbsP (pRL120313).
Pyruvate => (S)-2-Acetolactate. (S)-2-Acetolactate + CO2 <=> 2 Pyruvate (R00226, EC 2.2.1.6). Catalysed by acetolactate synthase I/II/III large subunit: pRL100055, budB (pRL120271), ilvI (RL3245), ilvG (RL3338); acetolactate synthase I/III small subunit: ilvH (RL3244).
(S)-2-Acetolactate => (R)-2,3-Dihydroxy-3-methylbutanoate. (R)-2,3-Dihydroxy-3-methylbutanoate + NADP+ <=> (S)-2-Acetolactate + NADPH + H+ (R04439, EC 1.1.1.86). Catalysed by ketol-acid reductoisomerase: ilvC (RL3205).
(R)-2,3-Dihydroxy-3-methylbutanoate => 3-Methyl-2-oxobutanoic acid. (R)-2,3-Dihydroxy-3-methylbutanoate <=> 3-Methyl-2-oxobutanoic acid + H2O (R04441, EC 4.2.1.9). Catalysed by dihydroxy-acid dehydratase: ilvD1 (RL1803).
Pantetheine => Pantetheine 4'-phosphate. ATP + Pantetheine <=> ADP + Pantetheine 4'-phosphate (R02971, EC 2.7.1.33). Catalysed by type I pantothenate kinase: coaA.
N-((R)-Pantothenoyl)-L-cysteine => (R)-4'-Phosphopantothenoyl-L-cysteine. ATP + N-((R)-Pantothenoyl)-L-cysteine <=> ADP + (R)-4'-Phosphopantothenoyl-L-cysteine (R04391, EC 2.7.1.33). Catalysed by type I pantothenate kinase: coaA.

This pathway is Pantothenate and CoA biosynthesis - Rhizobium johnstonii.
KEGG pathway rle00770
Class: Metabolism > Metabolism of cofactors and vitamins

[Modules complete in this genome]
Valine/isoleucine biosynthesis, pyruvate => valine / 2-oxobutanoate => isoleucine (M00019)
Pyrimidine degradation, uracil => beta-alanine, thymine => 3-aminoisobutanoate (M00046)
Coenzyme A biosynthesis, pantothenate => CoA (M00120)
